Organism: Paenibacillus amylolyticus. Proteins placed by automatic annotation (unreviewed entries).

Other members. Genes: lspA (EC604_01995, A0A5M9WM21), lspA (EC604_10040, A0A5M9WRS1)

Pathway: lipoprotein biosynthesis (signal peptide cleavage) (protein modification) in Paenibacillus amylolyticus.
